EIF5A hypusination in Aureobasidium melanogenum CBS 110374

Class: Protein modification. Proteins placed by automatic annotation (unreviewed entries).

Member: deoxyhypusine monooxygenase (EC 1.14.99.29). Genes: LIA1 (M437DRAFT_68915, A0A074VKG3)
  [eIF5A protein]-deoxyhypusine + AH2 + O2 = [eIF5A protein]-hypusine + A + H2O [RHEA:14101]
